Organism: Coprothermobacter proteolyticus DSM 5265. Proteins placed by automatic annotation (unreviewed entries).

Sub-pathway: D-glyceraldehyde 3-phosphate and glycerone phosphate from D-glucose
Step 3 of 4: 6-phosphofructokinase (EC 2.7.1.11). Genes: COPRO5265_0862 (B5Y8V2)
  beta-D-fructose 6-phosphate + ATP = beta-D-fructose 1,6-bisphosphate + ADP + H(+) [RHEA:16109]

Sub-pathway: D-glyceraldehyde 3-phosphate from glycerone phosphate
Step 1 of 1: triose-phosphate isomerase (EC 5.3.1.1). Genes: tpiA (COPRO5265_0730, B5Y8I1)
  D-glyceraldehyde 3-phosphate = dihydroxyacetone phosphate [RHEA:18585]

Sub-pathway: pyruvate from D-glyceraldehyde 3-phosphate
Step 4 of 5: phosphopyruvate hydratase (EC 4.2.1.11). Genes: eno (COPRO5265_1076, B5Y9E0)
  (2R)-2-phosphoglycerate = phosphoenolpyruvate + H2O [RHEA:10164]
Step 5 of 5: pyruvate kinase (EC 2.7.1.40). Genes: pyk (COPRO5265_0870, B5Y8W1)
  pyruvate + ATP = phosphoenolpyruvate + ADP + H(+) [RHEA:18157]

Not placed at a step:
Other members. Genes: COPRO5265_0668 (B5Y8B9), COPRO5265_0860 (B5Y8V1)

Pathway: glycolysis (carbohydrate degradation) in Coprothermobacter proteolyticus DSM 5265.
